Organism: Rattus norvegicus (translated from human by orthology)

Regulation collected from pathway and interaction resources:
1. A0A8I5ZN08 activates [this gene product] [CellCall, CellTalkDB, DIP, DLRP, Fantom5, Guide2Pharma, HINT, HPMR, HPRD, InnateDB, Lit-BM-17, Macrophage, Ramilowski2015, SIGNOR, STRING, SignaLink3, UniProt, Wang, connectomeDB2020, iTALK; PMID 8969169, 10339405, 10395669, 11698684, 21856167, 10984492, 17001036, 18027911, 20496919, 21819146, 21854986, 11888273, 12, 7623815, 11278538, 23331499, 8181059]
2. A0A8I6A4N8 activates [this gene product] [CellCall, CellTalkDB, DIP, DLRP, Fantom5, Guide2Pharma, HINT, HPMR, HPRD, InnateDB, Lit-BM-17, Macrophage, Ramilowski2015, SIGNOR, STRING, SignaLink3, UniProt, Wang, connectomeDB2020, iTALK; PMID 8969169, 10339405, 10395669, 11698684, 21856167, 10984492, 17001036, 18027911, 20496919, 21819146, 21854986, 11888273, 12, 7623815, 11278538, 23331499, 8181059]
3. A0A8I6AEQ7 activates [this gene product] [CellCall, CellTalkDB, DIP, DLRP, Fantom5, Guide2Pharma, HINT, HPMR, HPRD, InnateDB, Lit-BM-17, Macrophage, Ramilowski2015, SIGNOR, STRING, SignaLink3, UniProt, Wang, connectomeDB2020, iTALK; PMID 8969169, 10339405, 10395669, 11698684, 21856167, 10984492, 17001036, 18027911, 20496919, 21819146, 21854986, 11888273, 12, 7623815, 11278538, 23331499, 8181059]
4. A0A8I6ANZ6 activates [this gene product] [CellCall, CellTalkDB, DIP, DLRP, Fantom5, Guide2Pharma, HINT, HPMR, HPRD, InnateDB, Lit-BM-17, Macrophage, Ramilowski2015, SIGNOR, STRING, SignaLink3, UniProt, Wang, connectomeDB2020, iTALK; PMID 8969169, 10339405, 10395669, 11698684, 21856167, 10984492, 17001036, 18027911, 20496919, 21819146, 21854986, 11888273, 12, 7623815, 11278538, 23331499, 8181059]
5. A6KRA3 activates [this gene product] [CellCall, CellTalkDB, DIP, DLRP, Fantom5, Guide2Pharma, HINT, HPMR, HPRD, InnateDB, Lit-BM-17, Macrophage, Ramilowski2015, SIGNOR, STRING, SignaLink3, UniProt, Wang, connectomeDB2020, iTALK; PMID 8969169, 10339405, 10395669, 11698684, 21856167, 10984492, 17001036, 18027911, 20496919, 21819146, 21854986, 11888273, 12, 7623815, 11278538, 23331499, 8181059]
6. Ifna1 activates [this gene product] [CellCall, CellTalkDB, DIP, DLRP, Fantom5, Guide2Pharma, HINT, HPMR, HPRD, InnateDB, Lit-BM-17, Macrophage, Ramilowski2015, SIGNOR, STRING, SignaLink3, UniProt, Wang, connectomeDB2020, iTALK; PMID 8969169, 10339405, 10395669, 11698684, 21856167, 10984492, 17001036, 18027911, 20496919, 21819146, 21854986, 11888273, 12, 7623815, 11278538, 23331499, 8181059]
7. Ifna4l1 activates [this gene product] [CellCall, CellTalkDB, DIP, DLRP, Fantom5, Guide2Pharma, HINT, HPMR, HPRD, InnateDB, Lit-BM-17, Macrophage, Ramilowski2015, SIGNOR, STRING, SignaLink3, UniProt, Wang, connectomeDB2020, iTALK; PMID 8969169, 10339405, 10395669, 11698684, 21856167, 10984492, 17001036, 18027911, 20496919, 21819146, 21854986, 11888273, 12, 7623815, 11278538, 23331499, 8181059]
8. LOC120103158 activates [this gene product] [CellCall, CellTalkDB, DIP, DLRP, Fantom5, Guide2Pharma, HINT, HPMR, HPRD, InnateDB, Lit-BM-17, Macrophage, Ramilowski2015, SIGNOR, STRING, SignaLink3, UniProt, Wang, connectomeDB2020, iTALK; PMID 8969169, 10339405, 10395669, 11698684, 21856167, 10984492, 17001036, 18027911, 20496919, 21819146, 21854986, 11888273, 12, 7623815, 11278538, 23331499, 8181059]
9. LOC120103159 activates [this gene product] [CellCall, CellTalkDB, DIP, DLRP, Fantom5, Guide2Pharma, HINT, HPMR, HPRD, InnateDB, Lit-BM-17, Macrophage, Ramilowski2015, SIGNOR, STRING, SignaLink3, UniProt, Wang, connectomeDB2020, iTALK; PMID 8969169, 10339405, 10395669, 11698684, 21856167, 10984492, 17001036, 18027911, 20496919, 21819146, 21854986, 11888273, 12, 7623815, 11278538, 23331499, 8181059]
10. LOC120103164 activates [this gene product] [CellCall, CellTalkDB, DIP, DLRP, Fantom5, Guide2Pharma, HINT, HPMR, HPRD, InnateDB, Lit-BM-17, Macrophage, Ramilowski2015, SIGNOR, STRING, SignaLink3, UniProt, Wang, connectomeDB2020, iTALK; PMID 8969169, 10339405, 10395669, 11698684, 21856167, 10984492, 17001036, 18027911, 20496919, 21819146, 21854986, 11888273, 12, 7623815, 11278538, 23331499, 8181059]
11. Ifnb1 (Interferon beta) activates [this gene product] [CellCall, CellTalkDB, DIP, DLRP, Fantom5, Guide2Pharma, HPMR, HPRD, Macrophage, Ramilowski2015, SIGNOR, SignaLink3, UniProt, Wang, connectomeDB2020, iTALK; PMID 1127853810395660, 11278538, 10395669, 1, 7623815, 23331499, 8181059]
12. A0A8I6AM23 acts on [this gene product] [Cellinker, HINT, HPRD, InnateDB, Macrophage, PhosphoPoint, SPIKE; PMID 16551269, 12133952, 16710296, 9334213]
13. A6IIP3 activates [this gene product] [CellCall, Guide2Pharma, SignaLink3, Wang, connectomeDB2020; PMID 17208301, 23331499, 22410872]
14. Ifne activates [this gene product] [CellCall, CellTalkDB, UniProt, Wang, connectomeDB2020; PMID 32196115, 22410872]
15. Irf9 activates [this gene product] [InnateDB, IntAct, Lit-BM-17, SIGNOR, SPIKE; PMID 17923090, 18456457]
16. Tyk2 acts on [this gene product] [Cellinker, HPRD, PhosphoPoint; PMID 16551269, 12960323]
17. Usp18 inhibits [this gene product] [BioGRID, HPRD, KEGG-MEDICUS, SPIKE; PMID 27716962, 16710296]
18. Crebbp activates [this gene product] [InnateDB, SIGNOR, iPTMnet; PMID 17923090]
19. Pik3ca (Phosphatidylinositol 4,5-bisphosphate 3-kinase catalytic subunit alpha isoform) acts on [this gene product] [Cellinker; PMID 10542297]
20. Prkcb (Protein kinase C beta type) acts on [this gene product] [HPRD, PhosphoPoint; PMID 16000408]
21. Signalling regulators without a cited paper, each inhibits [this gene product]: A0A8I6A963, A6H9E6, A6HL40, A6K4I9, Cbl, Cblb, Cblc, Ptpn6, Socs2 [Wang]
22. Signalling regulators without a cited paper, each activates [this gene product]: Ifng [Wang]
23. Foxp3 regulates transcription of [this gene product] [HTRIdb; PMID 20554955]
24. Transcription factors without a cited paper, each regulates transcription of [this gene product]: E2f4 [PAZAR, RegNetwork, TRED, DoRothEA confidence A]
25. Binding partners, no direction known: A0A0G2JZE6 [HINT, HPRD, InnateDB, Lit-BM-17, SPIKE; PMID 11046044, 11301323, 16189514]; A6JLF6 [BioGRID, DIP, HPRD, InnateDB, Lit-BM-17, Wang; PMID 26008745, 8969169, 15389589, 21854986]

Target: A6JLE9
Identifier: A6JLE9